# Riboflavin metabolism - Pseudodesulfovibrio thermohalotolerans
KEGG pathway pthe00740
Organism: Pseudodesulfovibrio thermohalotolerans (Prokaryotes > Bacteria > Thermodesulfobacteriota > Pseudodesulfovibrio)
The steps and any description are KEGG's general ones. This genome's genes are matched to them by orthology.
Only part of this genome's gene assignments is listed here.
Class: Metabolism > Metabolism of cofactors and vitamins

Riboflavin biosynthesis, plants and bacteria, GTP => riboflavin/FMN/FAD (module M00125, partly present):
Step 1: GTP => 2,5-Diamino-6-(5-phospho-D-ribosylamino)pyrimidin-4(3H)-one. GTP + 4 H2O <=> Formate + 2,5-Diamino-6-(5-phospho-D-ribosylamino)pyrimidin-4(3H)-one + 2 Orthophosphate (R00425, EC 3.5.4.25). Catalysed by 3,4-dihydroxy 2-butanone 4-phosphate synthase / GTP cyclohydrolase II: LF599_15350.
Step 2: 2,5-Diamino-6-(5-phospho-D-ribosylamino)pyrimidin-4(3H)-one => 5-Amino-6-(5'-phosphoribosylamino)uracil. 2,5-Diamino-6-(5-phospho-D-ribosylamino)pyrimidin-4(3H)-one + H2O <=> 5-Amino-6-(5'-phosphoribosylamino)uracil + Ammonia (R03459, EC 3.5.4.26). Catalysed by diaminohydroxyphosphoribosylaminopyrimidine deaminase / 5-amino-6-(5-phosphoribosylamino)uracil reductase: ribD (LF599_15315).
Step 3: 5-Amino-6-(5'-phosphoribosylamino)uracil => 5-Amino-6-(5'-phospho-D-ribitylamino)uracil. 5-Amino-6-(5'-phospho-D-ribitylamino)uracil + NADP+ <=> 5-Amino-6-(5'-phosphoribosylamino)uracil + NADPH + H+ (R03458, EC 1.1.1.193). Catalysed by diaminohydroxyphosphoribosylaminopyrimidine deaminase / 5-amino-6-(5-phosphoribosylamino)uracil reductase: ribD.
Step 4: 5-Amino-6-(5'-phospho-D-ribitylamino)uracil => 5-Amino-6-(1-D-ribitylamino)uracil. Reaction R07280.
Step 5: New starting compound: D-Ribulose 5-phosphate => L-3,4-Dihydroxybutan-2-one 4-phosphate. D-Ribulose 5-phosphate <=> L-3,4-Dihydroxybutan-2-one 4-phosphate + Formate (R07281, EC 4.1.99.12). Catalysed by 3,4-dihydroxy 2-butanone 4-phosphate synthase: ribB (LF599_15600); 3,4-dihydroxy 2-butanone 4-phosphate synthase / GTP cyclohydrolase II: LF599_15350.
Step 6: 5-Amino-6-(1-D-ribitylamino)uracil + L-3,4-Dihydroxybutan-2-one 4-phosphate => 6,7-Dimethyl-8-(D-ribityl)lumazine. 5-Amino-6-(1-D-ribitylamino)uracil + L-3,4-Dihydroxybutan-2-one 4-phosphate <=> 6,7-Dimethyl-8-(D-ribityl)lumazine + 2 H2O + Orthophosphate (R04457, EC 2.5.1.78). Catalysed by 6,7-dimethyl-8-ribityllumazine synthase: ribE (LF599_15345).
Step 7: 6,7-Dimethyl-8-(D-ribityl)lumazine => Riboflavin. 2 6,7-Dimethyl-8-(D-ribityl)lumazine <=> Riboflavin + 5-Amino-6-(1-D-ribitylamino)uracil (R00066, EC 2.5.1.9). Catalysed by riboflavin synthase: LF599_15330.
Step 8: Riboflavin => FMN. ATP + Riboflavin <=> ADP + FMN (R00549, EC 2.7.1.26). Catalysed by riboflavin kinase / FMN adenylyltransferase: LF599_04500.
Step 9: FMN => FAD. ATP + FMN <=> Diphosphate + FAD (R00161, EC 2.7.7.2). Catalysed by riboflavin kinase / FMN adenylyltransferase: LF599_04500.

Further reactions:
- Dimethylallyl phosphate + Reduced FMN => Prenylated FMNH2. Dimethylallyl phosphate + Reduced FMN <=> Prenylated FMNH2 + Orthophosphate (R11225, EC 2.5.1.129). Catalysed by flavin prenyltransferase: LF599_11710.
- Prenol => Dimethylallyl phosphate. Prenol + ATP <=> Dimethylallyl phosphate + ADP (R12897, EC 2.7.1.-). Catalysed by hydroxyethylthiazole kinase: thiM (LF599_10300).
